Tetrahydrofolate biosynthesis in Crenobacter caeni

Class: Cofactor biosynthesis. Proteins placed by automatic annotation (unreviewed entries).

Sub-pathway: 2-amino-4-hydroxy-6-hydroxymethyl-7,8-dihydropteridine diphosphate from 7,8-dihydroneopterin triphosphate
Step 3 of 4: dihydroneopterin aldolase (EC 4.1.2.25); 7,8-dihydroneopterin epimerase (EC 5.1.99.8). Genes: folB (GZH52_04275, A0A6B2KPH9)
  7,8-dihydroneopterin = 6-hydroxymethyl-7,8-dihydropterin + glycolaldehyde [RHEA:10540]
  7,8-dihydroneopterin = 7,8-dihydromonapterin [RHEA:45328]

Sub-pathway: 7,8-dihydrofolate from 2-amino-4-hydroxy-6-hydroxymethyl-7,8-dihydropteridine diphosphate and 4-aminobenzoate
Step 1 of 2: dihydropteroate synthase (EC 2.5.1.15). Genes: folP (GZH52_11285, A0A6B2KTR6)
  (7,8-dihydropterin-6-yl)methyl diphosphate + 4-aminobenzoate = 7,8-dihydropteroate + diphosphate [RHEA:19949]
Step 2 of 2: tetrahydrofolate synthase (EC 6.3.2.17); dihydrofolate synthase (EC 6.3.2.12). Genes: folC (GZH52_05340, A0A6B2KQG4)
  (6S)-5,6,7,8-tetrahydrofolyl-(gamma-L-Glu)(n) + L-glutamate + ATP = (6S)-5,6,7,8-tetrahydrofolyl-(gamma-L-Glu)(n+1) + ADP + phosphate + H(+) [RHEA:10580]
  7,8-dihydropteroate + L-glutamate + ATP = 7,8-dihydrofolate + ADP + phosphate + H(+) [RHEA:23584]
  10-formyltetrahydrofolyl-(gamma-L-Glu)(n) + L-glutamate + ATP = 10-formyltetrahydrofolyl-(gamma-L-Glu)(n+1) + ADP + phosphate + H(+) [RHEA:51904]
  (6R)-5,10-methylenetetrahydrofolyl-(gamma-L-Glu)(n) + L-glutamate + ATP = (6R)-5,10-methylenetetrahydrofolyl-(gamma-L-Glu)(n+1) + ADP + phosphate + H(+) [RHEA:51912]

Sub-pathway: 5,6,7,8-tetrahydrofolate from 7,8-dihydrofolate
Step 1 of 1: dihydrofolate reductase (EC 1.5.1.3). Genes: folA (GZH52_05025, A0A6B2KQH3)
  (6S)-5,6,7,8-tetrahydrofolate + NADP(+) = 7,8-dihydrofolate + NADPH + H(+) [RHEA:15009]

Not placed at a step:
Other members. Genes: folK (GZH52_08440, A0A6B2KS84)
